Organism: Sphingorhabdus rigui. Proteins placed by automatic annotation (unreviewed entries).

Sub-pathway: 1-deoxy-D-xylulose 5-phosphate from D-glyceraldehyde 3-phosphate and pyruvate
Step 1 of 1: 1-deoxy-D-xylulose-5-phosphate synthase (EC 2.2.1.7). Genes: dxs (GGR91_000055, A0A840AWA0)
  D-glyceraldehyde 3-phosphate + pyruvate + H(+) = 1-deoxy-D-xylulose 5-phosphate + CO2 [RHEA:12605]

Pathway: 1-deoxy-D-xylulose 5-phosphate biosynthesis (metabolic intermediate biosynthesis) in Sphingorhabdus rigui.
